Bile acid biosynthesis in Horornis vulcanius

Class: Lipid metabolism. Proteins placed by automatic annotation (unreviewed entries).

Other members. Genes: Cyp7a1 (HORVUL_R07359, A0A7L3MFV4)
